Hydrogen sulfide biosynthesis in Pseudomonas oryzae

Class: Sulfur metabolism. Proteins placed by automatic annotation (unreviewed entries).

Sub-pathway: sulfite from sulfate
Step 1 of 3: sulfate adenylyltransferase (EC 2.7.7.4). Genes: cysD (SAMN05216221_0115, A0A1H1LDB6), cysN (SAMN05216221_0116, A0A1H1LDE1)
  sulfate + ATP + H(+) = adenosine 5'-phosphosulfate + diphosphate [RHEA:18133]
